Organism: Glycine max
Source: MapMan bin assignment (MapMan store resource 533)

Genes assigned to this bin (1):
- LOC100794655 (kinesin-like protein KIN-6)

MapMan bin: Cytoskeleton organisation > microtubular network > Kinesin microtubule-based motor protein activities > motor protein (Kinesin-6)
Identifier: 20.1.3.5
Parent bin: Cytoskeleton organisation > microtubular network > Kinesin microtubule-based motor protein activities
